Pathway: C5-Branched dibasic acid metabolism - Cucumis sativus (cucumber)
KEGG pathway csv00660
Organism: Cucumis sativus (cucumber) (Eukaryotes > Plants > Eudicots > Cucumber family)
Projected from a reference pathway through KEGG orthologs, so not all of it need apply to this organism.
Class: Metabolism > Carbohydrate metabolism

## Isoleucine biosynthesis, pyruvate => 2-oxobutanoate (module M00535, partly present)
1. Pyruvate => (R)-2-Methylmalate. Reaction R07399. No gene is listed for this step.
2. (R)-2-Methylmalate <=> 2-Methylmaleate. (R)-2-Methylmalate <=> 2-Methylmaleate + H2O (R03896, EC 4.2.1.35). Catalysed by 3-isopropylmalate/(R)-2-methylmalate dehydratase large subunit: 101212173; 3-isopropylmalate/(R)-2-methylmalate dehydratase small subunit: 101222997.
3. 2-Methylmaleate <=> D-erythro-3-Methylmalate. 2-Methylmaleate + H2O <=> D-erythro-3-Methylmalate (R03898, EC 4.2.1.35). Catalysed by 3-isopropylmalate/(R)-2-methylmalate dehydratase large subunit: 101212173; 3-isopropylmalate/(R)-2-methylmalate dehydratase small subunit: 101222997.
4. D-erythro-3-Methylmalate <=> 2-Oxobutanoate. 2-Oxobutanoate + CO2 + NADH + H+ <=> D-erythro-3-Methylmalate + NAD+ (R00994, EC 1.1.1.85). Catalysed by 3-isopropylmalate dehydrogenase: 101211790.

## Further reactions
- Pyruvate => (S)-2-Acetolactate. (S)-2-Acetolactate + CO2 <=> 2 Pyruvate (R00226, EC 2.2.1.6). Catalysed by acetolactate synthase I/II/III large subunit: 101213339; acetolactate synthase I/III small subunit: 101208212, 101212902.

## Compounds on the reference map, across all species
Pyruvate; Acetyl-CoA; L-Glutamate; 2-Oxoglutarate; Acetate; Glyoxylate; Propanoyl-CoA; 2-Oxobutanoate; cis-Aconitate; Itaconate; Itaconyl-CoA; 4-Methylene-L-glutamate; (R)-Acetoin; (3S)-Citramalyl-CoA; 4-Methylene-L-glutamine; Mesaconate; 2-Methylmaleate; trans-Aconitate; (R)-2-Methylmalate; (S)-2-Methylmalate; 2-Hydroxyglutarate; Propanoyl phosphate; L-threo-3-Methylaspartate; (S)-2-Acetolactate; L-erythro-3-Methylmalyl-CoA; 2-Methylfumaryl-CoA; L-threo-3-Methylmalate; Methyloxaloacetate; D-threo-3-Methylmalate; D-erythro-3-Methylmalate; Parapyruvate; 4-Hydroxy-4-methylglutamate; 4-Methylene-2-oxoglutarate; 4-Methyl-L-glutamate; 2-Hydroxyparaconate

## Related pathways
- Glycolysis / Gluconeogenesis; Citrate cycle (TCA cycle); Alanine, aspartate and glutamate metabolism; Valine, leucine and isoleucine biosynthesis; Pyruvate metabolism; Propanoate metabolism; Nicotinate and nicotinamide metabolism
